Pentose phosphate pathway in Leisingera daeponensis DSM 23529
Subsystem of EMBL GEMs Leisingera daeponensis DSM 23529, a genome-scale metabolic model of Leisingera daeponensis DSM 23529. It holds 13 reactions and 12 genes.
The model file names no subsystems; reactions are grouped by the subsystem or pathway that their identifiers have in BiGG, VMH, KEGG or MetaCyc, so a group may be only a fragment of its pathway.

1. Sedoheptulose 1,7-bisphosphate D-glyceraldehyde-3-phosphate-lyase, EC 4.1.2.13
   Sedoheptulose 1,7-bisphosphate <=> Dihydroxyacetone phosphate + D-Erythrose 4-phosphate  (cytosol)
   Genes: WP_008554008.1

2. Transaldolase, EC 2.2.1.2
   Glyceraldehyde 3-phosphate + Sedoheptulose 7-phosphate <=> D-Erythrose 4-phosphate + D-Fructose 6-phosphate  (cytosol)
   Genes: WP_008557895.1

3. Transketolase, EC 2.2.1.1
   D-Erythrose 4-phosphate + D-Xylulose 5-phosphate <=> D-Fructose 6-phosphate + Glyceraldehyde 3-phosphate  (cytosol)
   Genes: WP_027243976.1 or WP_027245947.1

4. Transketolase, EC 2.2.1.1
   Alpha-D-Ribose 5-phosphate + D-Xylulose 5-phosphate <=> Glyceraldehyde 3-phosphate + Sedoheptulose 7-phosphate  (cytosol)
   Genes: WP_027243976.1 or WP_027245947.1

5. Glucose 6-phosphate dehydrogenase, EC 1.1.1.49
   D-Glucose 6-phosphate + NADP+ <=> 6-phospho-D-glucono-1,5-lactone + H+ + NADPH  (cytosol)
   Genes: WP_027243867.1 or WP_027244775.1

6. 6-phosphogluconolactonase, EC 3.1.1.31
   6-phospho-D-glucono-1,5-lactone + H2O => 6-Phospho-D-gluconate + H+  (cytosol)
   Genes: WP_027243868.1

7. 6-phosphogluconate dehydratase, EC 4.2.1.12
   6-Phospho-D-gluconate => 2-Dehydro-3-deoxy-D-gluconate 6-phosphate + H2O  (cytosol)
   Genes: WP_027244776.1

8. 2-dehydro-3-deoxy-phosphogluconate aldolase, EC 4.1.2.55
   2-Dehydro-3-deoxy-D-gluconate 6-phosphate => Glyceraldehyde 3-phosphate + Pyruvate  (cytosol)
   Genes: WP_027245030.1

9. Glucose 6 phosphate isomerase, EC 5.3.1.9
   D-Glucose 6-phosphate <=> Beta D glucose 6 phosphate  (cytosol)
   Genes: WP_027243869.1

10. Beta-D-Glucose-6-phosphate NADP+ 1-oxoreductase, EC 1.1.1.49
   NADP+ + Beta D glucose 6 phosphate => 6-phospho-D-glucono-1,5-lactone + H+ + NADPH  (cytosol)
   Genes: WP_027244775.1

11. Ribose-5-phosphate isomerase, EC 5.3.1.6
   Alpha-D-Ribose 5-phosphate <=> D-Ribulose 5-phosphate  (cytosol)
   Genes: WP_027244357.1

12. Ribulose 5-phosphate 3-epimerase, EC 5.1.3.1
   D-Ribulose 5-phosphate <=> D-Xylulose 5-phosphate  (cytosol)
   Genes: WP_008557911.1

13. Sedoheptulose-bisphosphatase, EC 3.1.3.37
   H2O + Sedoheptulose 1,7-bisphosphate => Phosphate + Sedoheptulose 7-phosphate  (cytosol)

Genes: WP_027245030.1, WP_027244776.1, WP_008554008.1, WP_027244775.1, WP_027243867.1, WP_027243869.1, WP_027243868.1, WP_008557911.1, WP_027244357.1, WP_008557895.1, WP_027243976.1, WP_027245947.1